Complex: Predicted complex ZNF248-ZNF432
Organism: Homo sapiens
Complex Portal accession: CPX-19202

Components:
- ZNF432 (Zinc finger protein 432, UniProt O94892)
- ZNF248 (Zinc finger protein 248, UniProt Q8NDW4)

hu.MAP: huMAP3_04971.1
Evidence: machine learning method evidence used in automatic assertion (ECO:0008004)